Coenzyme metabolism > molybdenum cofactor biosynthesis > molybdopterin biosynthesis > molybdopterin synthase complex
Carica papaya, MapMan bin assignment (PLAZA 5.0)

Identifier: 7.1.2.2
Parent bin: Coenzyme metabolism > molybdenum cofactor biosynthesis > molybdopterin biosynthesis
Child terms with annotated genes: Coenzyme metabolism > molybdenum cofactor biosynthesis > molybdopterin biosynthesis > molybdopterin synthase complex > catalytic component CNX6 (1); Coenzyme metabolism > molybdenum cofactor biosynthesis > molybdopterin biosynthesis > molybdopterin synthase complex > sulfur carrier component CNX7 (1)

Coenzyme metabolism > molybdenum cofactor biosynthesis > molybdopterin biosynthesis > molybdopterin synthase complex > catalytic component CNX6 (1):
- Cpa.g.sc9.381

Coenzyme metabolism > molybdenum cofactor biosynthesis > molybdopterin biosynthesis > molybdopterin synthase complex > sulfur carrier component CNX7 (1):
Cpa.g.sc21.88
